# Subacute Combined Degeneration

Organism: Mus musculus
Source: Rat Genome Database disease ontology annotations
Evidence codes: ISO sequence orthology

A neuropathy due to VITAMIN B 12 DEFICIENCY or to excessive NITROUS OXIDE inhalation. It is associated with overproduction of the myelinolytic TUMOR NECROSIS FACTOR-ALPHA.

Genes annotated directly (2):
- Cd40 (CD40 antigen): ISO PMID:16716410 | treatment, ISO PMID:16716410
- Cd40lg (CD40 ligand): ISO PMID:16716410 | treatment, ISO PMID:16716410

Identifier: DOID:9007110
Synonyms: Subacute Combined Neuropathy Degeneration
Parent terms: is a vitamin B12 deficiency; is a neurodegenerative disease; is a spinal cord disease; is a demyelinating disease; is a Nerve Degeneration
